A KEGG organism pathway
Organism: Psychromonas ingrahamii (Prokaryotes > Bacteria > other Gammaproteobacteria > Psychromonas)
The steps and any description are KEGG's general ones. This genome's genes are matched to them by orthology.

## Reaction sequence 1
Step 1: D-Fructose 6-phosphate => D-Glucosamine 6-phosphate. L-Glutamine + D-Fructose 6-phosphate <=> L-Glutamate + D-Glucosamine 6-phosphate (R00768, EC 2.6.1.16). Catalysed by glutamine---fructose-6-phosphate transaminase (isomerizing): Ping_0085.
Step 2: D-Glucosamine 6-phosphate <=> alpha-D-Glucosamine 1-phosphate. alpha-D-Glucosamine 1-phosphate <=> D-Glucosamine 6-phosphate (R02060, EC 5.4.2.10). Catalysed by phosphoglucosamine mutase: Ping_0813.
Step 3: alpha-D-Glucosamine 1-phosphate => N-Acetyl-alpha-D-glucosamine 1-phosphate. Acetyl-CoA + alpha-D-Glucosamine 1-phosphate <=> CoA + N-Acetyl-alpha-D-glucosamine 1-phosphate (R05332, EC 2.3.1.157). Catalysed by bifunctional UDP-N-acetylglucosamine pyrophosphorylase / glucosamine-1-phosphate N-acetyltransferase: Ping_3204.
Step 4: N-Acetyl-alpha-D-glucosamine 1-phosphate => UDP-N-acetyl-alpha-D-glucosamine. UTP + N-Acetyl-alpha-D-glucosamine 1-phosphate <=> Diphosphate + UDP-N-acetyl-alpha-D-glucosamine (R00416, EC 2.7.7.23). Catalysed by bifunctional UDP-N-acetylglucosamine pyrophosphorylase / glucosamine-1-phosphate N-acetyltransferase: Ping_3204.
Step 5: UDP-N-acetyl-alpha-D-glucosamine => UDP-N-acetyl-3-(1-carboxyvinyl)-D-glucosamine. Phosphoenolpyruvate + UDP-N-acetyl-alpha-D-glucosamine <=> UDP-N-acetyl-3-(1-carboxyvinyl)-D-glucosamine + Orthophosphate (R00660, EC 2.5.1.7). Catalysed by UDP-N-acetylglucosamine 1-carboxyvinyltransferase: Ping_2881.
Step 6: UDP-N-acetyl-3-(1-carboxyvinyl)-D-glucosamine => UDP-N-acetylmuramate. UDP-N-acetylmuramate + NAD+ <=> UDP-N-acetyl-3-(1-carboxyvinyl)-D-glucosamine + NADH + H+ (R03191, EC 1.3.1.98). Catalysed by UDP-N-acetylmuramate dehydrogenase: Ping_0218. Alternatively: UDP-N-acetylmuramate + NADP+ <=> UDP-N-acetyl-3-(1-carboxyvinyl)-D-glucosamine + NADPH + H+ (R03192, EC 1.3.1.98). Catalysed by UDP-N-acetylmuramate dehydrogenase: Ping_0218.

## Reaction sequence 2
Step 1: alpha-D-Glucose => alpha-D-Glucose 6-phosphate. ATP + alpha-D-Glucose <=> ADP + alpha-D-Glucose 6-phosphate (R01786, EC 2.7.1.2). Catalysed by glucokinase: Ping_2359, Ping_2382.
Step 2: alpha-D-Glucose 6-phosphate <=> D-Glucose 1-phosphate. D-Glucose 1-phosphate <=> alpha-D-Glucose 6-phosphate (R00959, EC 5.4.2.2). Catalysed by phosphoglucomutase: Ping_0879.
Step 3: D-Glucose 1-phosphate <=> UDP-glucose. UTP + D-Glucose 1-phosphate <=> Diphosphate + UDP-glucose (R00289, EC 2.7.7.9). Catalysed by UTP--glucose-1-phosphate uridylyltransferase: Ping_1064.

## Reaction sequence 3
Step 1: alpha-D-Galactose => alpha-D-Galactose 1-phosphate. ATP + alpha-D-Galactose <=> ADP + alpha-D-Galactose 1-phosphate (R01092, EC 2.7.1.6). Catalysed by galactokinase: Ping_2017.
Step 2: alpha-D-Galactose 1-phosphate <=> UDP-alpha-D-galactose. UDP-glucose + alpha-D-Galactose 1-phosphate <=> D-Glucose 1-phosphate + UDP-alpha-D-galactose (R00955, EC 2.7.7.12). Catalysed by UDPglucose--hexose-1-phosphate uridylyltransferase: Ping_2016.

## Reaction sequence 4
Step 1: UDP-glucose <=> UDP-alpha-D-galactose (R00291, EC 5.1.3.2). Catalysed by UDP-glucose 4-epimerase: Ping_2015, Ping_3477.
Step 2: UDP-alpha-D-galactose <=> UDP-alpha-D-galactofuranose (R00505, EC 5.4.99.9). Catalysed by UDP-galactopyranose mutase: Ping_2040.

## Reaction sequence 5 (genes listed for only part of it)
Step 1: D-Mannose => D-Mannose 6-phosphate. Reaction R01326. No gene is listed for this step.
Step 2: D-Mannose 6-phosphate <=> D-Mannose 1-phosphate (R01818, EC 5.4.2.8). Catalysed by phosphomannomutase: Ping_0769.
Step 3: D-Mannose 1-phosphate <=> GDP-mannose. GTP + D-Mannose 1-phosphate <=> Diphosphate + GDP-mannose (R00885, EC 2.7.7.13). Catalysed by mannose-1-phosphate guanylyltransferase: Ping_0766.

## Further reactions
1,6-Anhydro-N-acetyl-beta-muramate => N-Acetylmuramic acid 6-phosphate. ATP + 1,6-Anhydro-N-acetyl-beta-muramate + H2O <=> ADP + N-Acetylmuramic acid 6-phosphate (R12755, EC 2.7.1.170). Catalysed by anhydro-N-acetylmuramic acid kinase: Ping_0206.
N-Acetyl-D-glucosamine => N-Acetyl-D-glucosamine 6-phosphate. ATP + N-Acetyl-D-glucosamine <=> ADP + N-Acetyl-D-glucosamine 6-phosphate (R01201, EC 2.7.1.59). Catalysed by N-acetylglucosamine kinase: Ping_1332.
D-Glucosamine 6-phosphate => D-Fructose 6-phosphate. D-Glucosamine 6-phosphate + H2O <=> D-Fructose 6-phosphate + Ammonia (R00765, EC 3.5.99.6). Catalysed by glucosamine-6-phosphate deaminase: Ping_0490.
UDP-N-acetyl-alpha-D-glucosamine <=> UDP-N-acetyl-D-mannosamine (R00420, EC 5.1.3.14). Catalysed by UDP-N-acetylglucosamine 2-epimerase (non-hydrolysing): Ping_0431.
N-Acetyl-D-glucosamine 6-phosphate => D-Glucosamine 6-phosphate. N-Acetyl-D-glucosamine 6-phosphate + H2O <=> D-Glucosamine 6-phosphate + Acetate (R02059, EC 3.5.1.25). Catalysed by N-acetylglucosamine-6-phosphate deacetylase: Ping_0489.
N-Acetyl-D-glucosamine => N-Acetyl-D-glucosamine 6-phosphate. Protein N(pi)-phospho-L-histidine + N-Acetyl-D-glucosamine <=> Protein histidine + N-Acetyl-D-glucosamine 6-phosphate (R05199, EC 2.7.1.193). Catalysed by sugar PTS system EIIA component: Ping_2441; N-acetylglucosamine PTS system EIICBA or EIICB component: Ping_0491.
Chitobiose => N-Acetyl-D-glucosamine. Chitobiose + H2O <=> 2 N-Acetyl-D-glucosamine (R00022, EC 3.2.1.52). Catalysed by beta-N-acetylhexosaminidase: Ping_1987.
N-Acetylmuramic acid 6-phosphate <=> N-Acetyl-D-glucosamine 6-phosphate. (R)-Lactate + N-Acetyl-D-glucosamine 6-phosphate <=> N-Acetylmuramic acid 6-phosphate + H2O (R08555, EC 4.2.1.126). Catalysed by N-acetylmuramic acid 6-phosphate etherase: Ping_1065.
N-Acetylmuramate => N-Acetylmuramic acid 6-phosphate. N-Acetylmuramate + Protein N(pi)-phospho-L-histidine <=> N-Acetylmuramic acid 6-phosphate + Protein histidine (R08559, EC 2.7.1.192). Catalysed by sugar PTS system EIIA component: Ping_2441.
alpha-D-Glucose 6-phosphate <=> beta-D-Fructose 6-phosphate (R02740, EC 5.3.1.9). Catalysed by glucose-6-phosphate isomerase: Ping_0324.
alpha-D-Glucose 6-phosphate <=> D-Fructose 6-phosphate (R13199, EC 5.3.1.9). Catalysed by glucose-6-phosphate isomerase: Ping_0324.
D-Glucose 1-phosphate <=> ADP-glucose. ATP + D-Glucose 1-phosphate <=> Diphosphate + ADP-glucose (R00948, EC 2.7.7.27). Catalysed by glucose-1-phosphate adenylyltransferase: Ping_0299, Ping_1296, Ping_3033, Ping_3034.
D-Glucose 1-phosphate <=> CDP-glucose. CTP + D-Glucose 1-phosphate <=> Diphosphate + CDP-glucose (R00956, EC 2.7.7.33). Catalysed by glucose-1-phosphate cytidylyltransferase: Ping_0773.
D-Glucose 1-phosphate => dTDP-glucose. dTTP + D-Glucose 1-phosphate <=> Diphosphate + dTDP-glucose (R02328, EC 2.7.7.24). Catalysed by glucose-1-phosphate thymidylyltransferase: Ping_3464.
UDP-L-arabinose <=> UDP-L-arabinofuranose (R09009, EC 5.4.99.9). Catalysed by UDP-galactopyranose mutase: Ping_2040.
D-Fructose => D-Fructose 6-phosphate. ATP + D-Fructose <=> ADP + D-Fructose 6-phosphate (R00760, EC 2.7.1.4). Catalysed by fructokinase: Ping_0971, Ping_1702.
D-Glucose => alpha-D-Glucose 6-phosphate. Protein N(pi)-phospho-L-histidine + D-Glucose <=> Protein histidine + alpha-D-Glucose 6-phosphate (R02738, EC 2.7.1.199). Catalysed by sugar PTS system EIIA component: Ping_2441; glucose PTS system EIICB or EIICBA component: Ping_2725.

Name of this pathway: Amino sugar and nucleotide sugar metabolism - Psychromonas ingrahamii
KEGG pathway pin00520
Class: Metabolism > Glycan biosynthesis and metabolism

## Modules complete in this genome
UDP-Glc biosynthesis, Glc => UDP-Glc (M00549)
UDP-Gal biosynthesis, Gal => UDP-Gal (M00554)
UDP-GlcNAc biosynthesis, prokaryotes, Fru-6P => UDP-GlcNAc (M00909)
UDP-MurNAc biosynthesis, Fru-6P => UDP-MurNAc (M00995)
UDP-Galf biosynthesis, UDP-Glc => UDP-Galf (M01004)
